Clusters of the STRING functional association network
Organism: Nematostella vectensis

Mixed, incl. Organic solute transporter Ostalpha, and Intimal thickness related receptor, IRP: v1g239544, v1g244799, v1g122027, v1g247183, v1g175302
Mixed, incl. Peptidyl-lysine hydroxylation, and Modulator of smoothened protein: v1g97756, v1g229027, v1g113662, v1g169554, v1g245281, v1g235646, v1g214064, v1g175435, v1g137128, v1g143629
PSI domain, and Modulator of smoothened protein: v1g97756, v1g113662, v1g169554, v1g245281, v1g235646
Peptidyl-lysine hydroxylation, and Modulator of smoothened protein: v1g229027, v1g214064, v1g175435, v1g137128, v1g143629
HTH CenpB-type DNA-binding domain, and RNA uridylyltransferase activity: v1g94265, v1g96536, v1g98046, v1g204291, v1g208439
Mixed, incl. Mitochondrial Uncoupling, and Membrane-associating domain: v1g80365, v1g239505, v1g199550, v1g160848, v1g200416, v1g240132, v1g240136, v1g240137, v1g240985, v1g99724, v1g229377, v1g186944, v1g244727, v1g211503, v1g230652, v1g237443, v1g193463, v1g132910, v1g140297, v1g236179, v1g221544, v1g146117, v1g224375, v1g157205
Mixed, incl. Mitochondrial Uncoupling, and In Between Ring fingers: v1g80365, v1g160848, v1g240985, v1g99724, v1g229377, v1g186944, v1g244727, v1g211503, v1g230652, v1g237443, v1g193463, v1g132910, v1g140297, v1g236179, v1g146117, v1g157205
Mitochondrial Uncoupling, and In Between Ring fingers: v1g160848, v1g99724, v1g229377, v1g186944, v1g244727, v1g211503, v1g230652, v1g193463, v1g140297, v1g236179, v1g157205
Mixed, incl. In Between Ring fingers, and RNA adenylyltransferase activity: v1g160848, v1g99724, v1g229377, v1g244727, v1g211503, v1g236179
Mitochondrial Uncoupling: v1g186944, v1g230652, v1g193463, v1g140297, v1g157205
Mixed, incl. Amidohydrolase, and Positive regulation of organ growth: v1g80365, v1g240985, v1g237443, v1g132910, v1g146117
Mixed, incl. G0 and Early G1, and E2F Family: v1g236289, v1g238117, v1g81041, v1g197863, v1g63537, v1g198512, v1g239490, v1g200125, v1g38726, v1g239885, v1g232141, v1g200919, v1g200952, v1g201445, v1g201536, v1g203386, v1g96863, v1g96966, v1g205442, v1g206486, v1g206660, v1g207531, v1g167874, v1g208703, v1g111410, v1g209994, v1g210186, v1g115110, v1g245293, v1g212561, v1g245401, v1g245925, v1g245926, v1g235633, v1g214552, v1g214655, v1g215774, v1g128249, v1g216088, v1g216793, v1g216896, v1g48076, v1g248013, v1g219646, v1g219945, v1g220616, v1g220710, v1g220771, v1g221398, v1g248650, v1g221886, v1g152277, v1g224868, v1g225000, v1g225192, v1g154049
Mixed, incl. G0 and Early G1, and E2F Family: v1g236289, v1g238117, v1g81041, v1g197863, v1g63537, v1g198512, v1g239490, v1g200125, v1g38726, v1g239885, v1g232141, v1g200952, v1g201445, v1g201536, v1g203386, v1g96863, v1g96966, v1g205442, v1g206486, v1g206660, v1g207531, v1g167874, v1g208703, v1g111410, v1g209994, v1g210186, v1g115110, v1g245293, v1g212561, v1g245401, v1g245925, v1g245926, v1g235633, v1g214552, v1g215774, v1g128249, v1g216088, v1g216793, v1g216896, v1g48076, v1g248013, v1g219945, v1g220616, v1g220710, v1g220771, v1g221398, v1g248650, v1g152277, v1g224868, v1g225000, v1g154049
Mixed, incl. G0 and Early G1, and E2F Family: v1g236289, v1g238117, v1g81041, v1g197863, v1g63537, v1g198512, v1g239490, v1g200125, v1g38726, v1g239885, v1g200952, v1g201445, v1g201536, v1g96863, v1g96966, v1g205442, v1g206486, v1g206660, v1g207531, v1g167874, v1g208703, v1g111410, v1g209994, v1g210186, v1g115110, v1g245293, v1g212561, v1g245401, v1g245925, v1g245926, v1g235633, v1g214552, v1g215774, v1g128249, v1g216088, v1g216793, v1g216896, v1g48076, v1g219945, v1g220616, v1g220771, v1g221398, v1g248650, v1g152277, v1g225000, v1g154049
Mixed, incl. G0 and Early G1, and E2F Family: v1g236289, v1g238117, v1g81041, v1g197863, v1g63537, v1g198512, v1g239490, v1g200125, v1g38726, v1g239885, v1g200952, v1g201445, v1g96863, v1g96966, v1g205442, v1g206486, v1g206660, v1g207531, v1g167874, v1g208703, v1g111410, v1g209994, v1g210186, v1g115110, v1g245293, v1g212561, v1g245401, v1g245926, v1g235633, v1g214552, v1g128249, v1g216088, v1g216793, v1g216896, v1g48076, v1g219945, v1g220771, v1g248650, v1g152277, v1g225000, v1g154049
Mixed, incl. G0 and Early G1, and E2F Family: v1g236289, v1g238117, v1g81041, v1g63537, v1g198512, v1g239490, v1g200125, v1g38726, v1g239885, v1g200952, v1g201445, v1g96863, v1g96966, v1g205442, v1g206660, v1g207531, v1g167874, v1g208703, v1g111410, v1g209994, v1g210186, v1g115110, v1g245293, v1g212561, v1g245401, v1g245926, v1g235633, v1g214552, v1g216896, v1g48076, v1g219945, v1g220771, v1g248650, v1g152277, v1g225000, v1g154049
Mixed, incl. G0 and Early G1, and E2F Family: v1g236289, v1g238117, v1g81041, v1g63537, v1g198512, v1g239490, v1g200125, v1g38726, v1g239885, v1g200952, v1g201445, v1g96863, v1g96966, v1g207531, v1g167874, v1g111410, v1g209994, v1g210186, v1g115110, v1g212561, v1g245401, v1g245926, v1g235633, v1g214552, v1g216896, v1g48076, v1g219945, v1g220771, v1g152277, v1g225000, v1g154049
Mixed, incl. G0 and Early G1, and E2F Family: v1g236289, v1g238117, v1g81041, v1g63537, v1g198512, v1g239490, v1g200125, v1g38726, v1g239885, v1g200952, v1g96863, v1g96966, v1g207531, v1g167874, v1g111410, v1g210186, v1g115110, v1g212561, v1g245401, v1g245926, v1g235633, v1g216896, v1g48076, v1g152277, v1g225000, v1g154049
G0 and Early G1, and E2F Family: v1g238117, v1g81041, v1g63537, v1g200125, v1g38726, v1g239885, v1g200952, v1g96863, v1g96966, v1g207531, v1g167874, v1g111410, v1g210186, v1g115110, v1g212561, v1g245401, v1g245926, v1g235633, v1g48076, v1g152277, v1g154049
G0 and Early G1, and E2F Family: v1g238117, v1g81041, v1g63537, v1g200125, v1g38726, v1g239885, v1g96863, v1g96966, v1g167874, v1g111410, v1g115110, v1g212561, v1g245401, v1g235633, v1g152277, v1g154049
G0 and Early G1, and E2F Family: v1g238117, v1g81041, v1g63537, v1g200125, v1g38726, v1g239885, v1g96863, v1g167874, v1g111410, v1g115110, v1g235633
G0 and Early G1: v1g238117, v1g63537, v1g239885, v1g111410, v1g115110, v1g235633
LPS-induced tumour necrosis factor alpha factor: v1g200912, v1g99547, v1g169772, v1g211206, v1g129909, v1g248330
Mixed, incl. Integrase zinc-binding domain, and Integrase, catalytic core: v1g197865, v1g204407, v1g209067, v1g209069, v1g210356, v1g117048, v1g215250, v1g131567, v1g217856, v1g219841, v1g221263, v1g222829
Mixed, incl. Integrase zinc-binding domain, and Integrase, catalytic core: v1g204407, v1g210356, v1g117048, v1g215250, v1g131567, v1g221263
Mixed, incl. Reverse transcriptase (RNA-dependent DNA polymerase), and HSF1-dependent transactivation: v1g84955, v1g90768, v1g91800, v1g57238, v1g54871, v1g66470, v1g67238, v1g53427, v1g205093, v1g102314, v1g103452, v1g65685, v1g106709, v1g106815, v1g106740, v1g109434, v1g210057, v1g117029, v1g42806, v1g54187, v1g43868, v1g214272, v1g124133, v1g124901, v1g215822, v1g216118, v1g134307, v1g57255, v1g45847, v1g138742, v1g45975, v1g219912, v1g139048, v1g139954, v1g140231, v1g42712, v1g45281, v1g45441, v1g142249, v1g42499, v1g144518, v1g46781, v1g145561, v1g46185, v1g45205, v1g150108, v1g223954, v1g45195, v1g47086, v1g154930, v1g45144, v1g49878
Mixed, incl. Reverse transcriptase (RNA-dependent DNA polymerase), and HSF1-dependent transactivation: v1g84955, v1g90768, v1g91800, v1g57238, v1g66470, v1g67238, v1g53427, v1g205093, v1g102314, v1g103452, v1g65685, v1g106740, v1g109434, v1g117029, v1g42806, v1g54187, v1g43868, v1g214272, v1g124133, v1g124901, v1g215822, v1g216118, v1g134307, v1g57255, v1g45847, v1g138742, v1g45975, v1g219912, v1g139048, v1g139954, v1g140231, v1g42712, v1g45281, v1g45441, v1g42499, v1g144518, v1g46781, v1g145561, v1g46185, v1g45205, v1g150108, v1g223954, v1g45195, v1g154930, v1g45144, v1g49878
Mixed, incl. Reverse transcriptase (RNA-dependent DNA polymerase), and HSF1-dependent transactivation: v1g84955, v1g90768, v1g91800, v1g57238, v1g66470, v1g53427, v1g205093, v1g102314, v1g65685, v1g106740, v1g117029, v1g42806, v1g54187, v1g43868, v1g214272, v1g124133, v1g124901, v1g215822, v1g216118, v1g134307, v1g45975, v1g219912, v1g139048, v1g139954, v1g140231, v1g42712, v1g45281, v1g45441, v1g42499, v1g144518, v1g46781, v1g145561, v1g46185, v1g45205, v1g223954, v1g45195, v1g45144, v1g49878
Mixed, incl. Reverse transcriptase (RNA-dependent DNA polymerase), and HSF1-dependent transactivation: v1g84955, v1g90768, v1g57238, v1g53427, v1g205093, v1g102314, v1g65685, v1g106740, v1g117029, v1g42806, v1g54187, v1g43868, v1g124133, v1g124901, v1g215822, v1g216118, v1g45975, v1g219912, v1g139048, v1g139954, v1g140231, v1g45281, v1g45441, v1g42499, v1g144518, v1g46781, v1g145561, v1g46185, v1g45205, v1g223954, v1g45195, v1g49878
Mixed, incl. Reverse transcriptase (RNA-dependent DNA polymerase), and HSF1-dependent transactivation: v1g84955, v1g90768, v1g57238, v1g205093, v1g102314, v1g65685, v1g117029, v1g42806, v1g54187, v1g43868, v1g124133, v1g124901, v1g215822, v1g216118, v1g45975, v1g219912, v1g139048, v1g139954, v1g140231, v1g45441, v1g42499, v1g144518, v1g46781, v1g145561, v1g46185, v1g45205, v1g45195
Mixed, incl. Reverse transcriptase (RNA-dependent DNA polymerase), and HSF1-dependent transactivation: v1g84955, v1g90768, v1g57238, v1g205093, v1g102314, v1g65685, v1g117029, v1g42806, v1g54187, v1g43868, v1g124133, v1g215822, v1g216118, v1g45975, v1g139048, v1g139954, v1g45441, v1g42499, v1g145561, v1g45195
Mixed, incl. Reverse transcriptase domain: v1g90768, v1g57238, v1g205093, v1g117029, v1g42806, v1g124133, v1g216118, v1g45975, v1g139048, v1g45441, v1g42499, v1g145561
Basic leucine zipper domain, Maf-type, and Glutamate-cysteine ligase complex: v1g95571, v1g99714, v1g25425, v1g118896, v1g127893, v1g75832
Reverse transcriptase domain: v1g90768, v1g205093, v1g117029, v1g42806, v1g45975
Mixed, incl. Reverse transcriptase (RNA-dependent DNA polymerase): v1g84955, v1g65685, v1g54187, v1g43868, v1g215822
Mixed, incl. HSF1-dependent transactivation: v1g219912, v1g140231, v1g144518, v1g46781, v1g45205
Uncharacterized: v1g109434, v1g57255, v1g45847, v1g138742, v1g150108
Endonuclease-reverse transcriptase , and Endonuclease/exonuclease/phosphatase superfamily: v1g54040, v1g102453, v1g52268, v1g208380, v1g208652, v1g211767, v1g212253, v1g212886, v1g213719, v1g214406, v1g125607, v1g132248, v1g53667, v1g43080, v1g221296, v1g221909, v1g56806, v1g224008, v1g224559, v1g153109, v1g225320, v1g225401
Endonuclease-reverse transcriptase , and Endonuclease/exonuclease/phosphatase superfamily: v1g54040, v1g52268, v1g208380, v1g208652, v1g211767, v1g213719, v1g214406, v1g132248, v1g53667, v1g43080, v1g221296, v1g221909, v1g56806, v1g224008, v1g224559, v1g225320, v1g225401
Endonuclease-reverse transcriptase , and Endonuclease/exonuclease/phosphatase superfamily: v1g54040, v1g208380, v1g211767, v1g214406, v1g132248, v1g53667, v1g43080, v1g221296, v1g221909, v1g56806, v1g224008, v1g224559
